D-Glutamine and D-glutamate metabolism in unclassified Clostridiales 4 (metagenomic species pangenome msp_0727)
Subsystem of Gut microbiome atlas model msp_0727, a genome-scale metabolic model of unclassified Clostridiales 4 (metagenomic species pangenome msp_0727). It holds 3 reactions.
The model file names no subsystems; reactions are grouped by the subsystem or pathway that their identifiers have in BiGG, VMH, KEGG or MetaCyc, so a group may be only a fragment of its pathway.

- L-Glutamate <=> D-Glutamate in the cytosol. L-Glutamate racemase (EC 5.1.1.3), no gene assigned.
- ATP + D-Glutamate + UDP-N-acetylmuramoyl-L-alanine => ADP + Phosphate + H+ + UDP-N-acetylmuramoyl-L-alanyl-D-glutamate in the cytosol. UDP-N-acetylmuramoyl-L-alanine:D-glutamate ligase(ADP-forming) (EC 6.3.2.9), no gene assigned.
- ATP + L-Alanine + UDP-MurNAc => ADP + Phosphate + H+ + UDP-N-acetylmuramoyl-L-alanine in the cytosol. UDP-N-acetylmuramate:L-alanine ligase (ADP-forming) (EC 6.3.2.8), no gene assigned.